Solute transport > primary active transport > V-type ATPase complex > membrane V0 subcomplex > subunit c
Cardamine hirsuta, MapMan bin assignment (PLAZA 5.0)

Identifier: 24.1.1.1.2
Parent bin: Solute transport > primary active transport > V-type ATPase complex > membrane V0 subcomplex

Genes assigned to this bin (6):
- CARHR240460
- CARHR144400
- CARHR243020
- CARHR247840
- CARHR106740
- CARHR020400
